A KEGG organism pathway
Organism: Actinomyces sp. Chiba101 (Prokaryotes > Bacteria > Actinomycetota > Actinomyces)
The steps and any description are KEGG's general ones. This genome's genes are matched to them by orthology.

Reactions
- UDP-N-acetyl-alpha-D-glucosamine => UDP-N-acetyl-3-(1-carboxyvinyl)-D-glucosamine. Phosphoenolpyruvate + UDP-N-acetyl-alpha-D-glucosamine <=> UDP-N-acetyl-3-(1-carboxyvinyl)-D-glucosamine + Orthophosphate (R00660, EC 2.5.1.7). Catalysed by UDP-N-acetylglucosamine 1-carboxyvinyltransferase: CHIBA101_1571.
- UDP-N-acetyl-3-(1-carboxyvinyl)-D-glucosamine => UDP-N-acetylmuramate. UDP-N-acetylmuramate + NAD+ <=> UDP-N-acetyl-3-(1-carboxyvinyl)-D-glucosamine + NADH + H+ (R03191, EC 1.3.1.98). Catalysed by UDP-N-acetylmuramate dehydrogenase: CHIBA101_0553.
- UDP-N-acetylmuramate => UDP-N-acetylmuramoyl-L-alanine. ATP + UDP-N-acetylmuramate + L-Alanine <=> ADP + Orthophosphate + UDP-N-acetylmuramoyl-L-alanine (R03193, EC 6.3.2.8). Catalysed by UDP-N-acetylmuramate--alanine ligase: CHIBA101_0984.
- UDP-N-acetylmuramoyl-L-alanine => UDP-N-acetylmuramoyl-L-alanyl-D-glutamate. ATP + UDP-N-acetylmuramoyl-L-alanine + D-Glutamate <=> ADP + Orthophosphate + UDP-N-acetylmuramoyl-L-alanyl-D-glutamate (R02783, EC 6.3.2.9). Catalysed by UDP-N-acetylmuramoylalanine--D-glutamate ligase: CHIBA101_0981.
- UDP-N-acetylmuramoyl-L-alanyl-gamma-D-glutamyl-L-lysine + D-Alanyl-D-alanine => UDPMurNAc(oyl-L-Ala-D-gamma-Glu-L-Lys-D-Ala-D-Ala). ATP + UDP-N-acetylmuramoyl-L-alanyl-gamma-D-glutamyl-L-lysine + D-Alanyl-D-alanine <=> ADP + Orthophosphate + UDPMurNAc(oyl-L-Ala-D-gamma-Glu-L-Lys-D-Ala-D-Ala) (R04573, EC 6.3.2.10). Catalysed by UDP-N-acetylmuramoyl-tripeptide--D-alanyl-D-alanine ligase: CHIBA101_0979.
- UDPMurNAc(oyl-L-Ala-D-gamma-Glu-L-Lys-D-Ala-D-Ala) + di-trans,poly-cis-Undecaprenyl phosphate => MurAc(oyl-L-Ala-D-gamma-Glu-L-Lys-D-Ala-D-Ala)-diphospho-undecaprenol. UDPMurNAc(oyl-L-Ala-D-gamma-Glu-L-Lys-D-Ala-D-Ala) + di-trans,poly-cis-Undecaprenyl phosphate <=> UMP + MurAc(oyl-L-Ala-D-gamma-Glu-L-Lys-D-Ala-D-Ala)-diphospho-undecaprenol (R05629, EC 2.7.8.13). Catalysed by phospho-N-acetylmuramoyl-pentapeptide-transferase: CHIBA101_0980.
- MurAc(oyl-L-Ala-D-gamma-Glu-L-Lys-D-Ala-D-Ala)-diphospho-undecaprenol => Undecaprenyl-diphospho-N-acetylmuramoyl-(N-acetylglucosamine)-L-alanyl-gamma-D-glutamyl-L-lysyl-D-alanyl-D-alanine. MurAc(oyl-L-Ala-D-gamma-Glu-L-Lys-D-Ala-D-Ala)-diphospho-undecaprenol + UDP-N-acetyl-alpha-D-glucosamine <=> Undecaprenyl-diphospho-N-acetylmuramoyl-(N-acetylglucosamine)-L-alanyl-gamma-D-glutamyl-L-lysyl-D-alanyl-D-alanine + UDP (R05662, EC 2.4.1.227). Catalysed by UDP-N-acetylglucosamine--N-acetylmuramyl-(pentapeptide) pyrophosphoryl-undecaprenol N-acetylglucosamine transferase: CHIBA101_0983.
- Undecaprenyl-diphospho-N-acetylmuramoyl-(N-acetylglucosamine)-L-alanyl-gamma-D-glutamyl-L-lysyl-D-alanyl-D-alanine => Undecaprenyl-diphospho-N-acetylmuramoyl-(N-acetylglucosamine)-L-alanyl-D-isoglutaminyl-L-lysyl-D-alanyl-D-alanine. ATP + Undecaprenyl-diphospho-N-acetylmuramoyl-(N-acetylglucosamine)-L-alanyl-gamma-D-glutamyl-L-lysyl-D-alanyl-D-alanine + Ammonia <=> ADP + Orthophosphate + Undecaprenyl-diphospho-N-acetylmuramoyl-(N-acetylglucosamine)-L-alanyl-D-isoglutaminyl-L-lysyl-D-alanyl-D-alanine (R05030, EC 6.3.5.13). Catalysed by lipid II isoglutaminyl synthase (glutamine-hydrolysing): CHIBA101_0224; lipid II isoglutaminyl synthase (glutamine-hydrolysing): CHIBA101_0225.
- UDP-N-acetylmuramoyl-L-alanyl-D-glutamate => UDP-N-acetylmuramoyl-L-alanyl-gamma-D-glutamyl-meso-2,6-diaminopimelate. ATP + UDP-N-acetylmuramoyl-L-alanyl-D-glutamate + meso-2,6-Diaminoheptanedioate <=> ADP + Orthophosphate + UDP-N-acetylmuramoyl-L-alanyl-gamma-D-glutamyl-meso-2,6-diaminopimelate (R02788, EC 6.3.2.13). Catalysed by UDP-N-acetylmuramoyl-L-alanyl-D-glutamate--2,6-diaminopimelate ligase: CHIBA101_0978.
- UDP-N-acetylmuramoyl-L-alanyl-gamma-D-glutamyl-meso-2,6-diaminopimelate + D-Alanyl-D-alanine => UDP-N-acetylmuramoyl-L-alanyl-D-glutamyl-6-carboxy-L-lysyl-D-alanyl-D-alanine. ATP + UDP-N-acetylmuramoyl-L-alanyl-gamma-D-glutamyl-meso-2,6-diaminopimelate + D-Alanyl-D-alanine <=> ADP + Orthophosphate + UDP-N-acetylmuramoyl-L-alanyl-D-glutamyl-6-carboxy-L-lysyl-D-alanyl-D-alanine (R04617, EC 6.3.2.10). Catalysed by UDP-N-acetylmuramoyl-tripeptide--D-alanyl-D-alanine ligase: CHIBA101_0979.
- UDP-N-acetylmuramoyl-L-alanyl-D-glutamyl-6-carboxy-L-lysyl-D-alanyl-D-alanine + di-trans,poly-cis-Undecaprenyl phosphate => Undecaprenyl-diphospho-N-acetylmuramoyl-L-alanyl-D-glutamyl-meso-2,6-diaminopimeloyl-D-alanyl-D-alanine. UDP-N-acetylmuramoyl-L-alanyl-D-glutamyl-6-carboxy-L-lysyl-D-alanyl-D-alanine + di-trans,poly-cis-Undecaprenyl phosphate <=> UMP + Undecaprenyl-diphospho-N-acetylmuramoyl-L-alanyl-D-glutamyl-meso-2,6-diaminopimeloyl-D-alanyl-D-alanine (R05630, EC 2.7.8.13). Catalysed by phospho-N-acetylmuramoyl-pentapeptide-transferase: CHIBA101_0980.
- Undecaprenyl-diphospho-N-acetylmuramoyl-L-alanyl-D-glutamyl-meso-2,6-diaminopimeloyl-D-alanyl-D-alanine => Undecaprenyl-diphospho-N-acetylmuramoyl-(N-acetylglucosamine)-L-alanyl-D-glutamyl-meso-2,6-diaminopimeloyl-D-alanyl-D-alanine. Undecaprenyl-diphospho-N-acetylmuramoyl-L-alanyl-D-glutamyl-meso-2,6-diaminopimeloyl-D-alanyl-D-alanine + UDP-N-acetyl-alpha-D-glucosamine <=> Undecaprenyl-diphospho-N-acetylmuramoyl-(N-acetylglucosamine)-L-alanyl-D-glutamyl-meso-2,6-diaminopimeloyl-D-alanyl-D-alanine + UDP (R05032, EC 2.4.1.227). Catalysed by UDP-N-acetylglucosamine--N-acetylmuramyl-(pentapeptide) pyrophosphoryl-undecaprenol N-acetylglucosamine transferase: CHIBA101_0983.
- UDP-N-acetyl-3-(1-carboxyvinyl)-D-glucosamine => UDP-N-acetylmuramate. UDP-N-acetylmuramate + NADP+ <=> UDP-N-acetyl-3-(1-carboxyvinyl)-D-glucosamine + NADPH + H+ (R03192, EC 1.3.1.98). Catalysed by UDP-N-acetylmuramate dehydrogenase: CHIBA101_0553.
- D-Alanine <=> D-Alanyl-D-alanine. ATP + 2 D-Alanine <=> ADP + Orthophosphate + D-Alanyl-D-alanine (R01150, EC 6.3.2.4). Catalysed by D-alanine-D-alanine ligase: CHIBA101_1566.
- trans,trans-Farnesyl diphosphate => di-trans,poly-cis-Undecaprenyl diphosphate. trans,trans-Farnesyl diphosphate + 8 Isopentenyl diphosphate <=> di-trans,poly-cis-Undecaprenyl diphosphate + 8 Diphosphate (R06447, EC 2.5.1.31). Catalysed by undecaprenyl diphosphate synthase: CHIBA101_1062.
- di-trans,poly-cis-Undecaprenyl diphosphate => di-trans,poly-cis-Undecaprenyl phosphate. di-trans,poly-cis-Undecaprenyl diphosphate + H2O <=> di-trans,poly-cis-Undecaprenyl phosphate + Orthophosphate (R05627, EC 3.6.1.27). Catalysed by undecaprenyl-diphosphatase: CHIBA101_1911.

Other genes on the map
- CHIBA101_2414: D-alanine--D-alanine ligase
- CHIBA101_0021: cell division protein FtsW [K03588; EC 2.4.99.28]
- CHIBA101_0982: cell division protein FtsW [K03588; EC 2.4.99.28]
- CHIBA101_0977: penicillin binding protein transpeptidase domain protein [K03587; EC 3.4.16.4]
- CHIBA101_0020: penicillin-binding protein
- CHIBA101_0475: D-alanyl-D-alanine carboxypeptidase/D-alanyl-D-alanine-endopeptidase [K07259; EC 3.4.16.4, 3.4.21.-]

The pathway described above: Peptidoglycan biosynthesis - Actinomyces sp. Chiba101
KEGG pathway actc00550
Class: Metabolism > Glycan biosynthesis and metabolism
